Organism: Zea mays
Source: MapMan bin assignment (MapMan store resource 537)

Genes assigned to this bin (2):
- LOC118472295 (probable histidine kinase 2)
- LOC103625775 (probable histidine kinase 2)

MapMan bin: Phytohormone action > cytokinin > perception and signal transduction > signalling pathway activator (CKI1)
Identifier: 11.4.2.3
Parent bin: Phytohormone action > cytokinin > perception and signal transduction
